GBA1: predicted functional interactions
Reactome functional interaction network. Organism: Homo sapiens.

- GBA1 has a predicted functional interaction (classifier score) with ATP6V1A (0.91), CBL (0.91), SNCA (0.92).